Solute transport > carrier-mediated transport > APC superfamily > AAAP family > amino acid transporter (ANT)
Brassica napus, MapMan bin assignment (PLAZA 5.0)

Identifier: 24.2.3.4.4
Parent bin: Solute transport > carrier-mediated transport > APC superfamily > AAAP family

Genes assigned to this bin (9):
C05p56040, C03p33110, A05p37480, BNapus_Darmor_BZH_scaffold_146p00090, A02p41510, A03p37330, C03p45330, C02p61440, A03p27460
